Glycine, serine and threonine metabolism - Shewanella livingstonensis
KEGG pathway slj00260
Organism: Shewanella livingstonensis (Prokaryotes > Bacteria > other Gammaproteobacteria > Shewanella)
Projected from a reference pathway through KEGG orthologs, so not all of it need apply to this organism.
Class: Metabolism > Amino acid metabolism

Threonine biosynthesis, aspartate => homoserine => threonine (module M00018, complete in this genome):
1. L-Aspartate => 4-Phospho-L-aspartate. ATP + L-Aspartate <=> ADP + 4-Phospho-L-aspartate (R00480, EC 2.7.2.4). Catalysed by aspartate kinase: lysC (EGC82_04185); bifunctional aspartokinase / homoserine dehydrogenase 1: EGC82_16705; bifunctional aspartokinase / homoserine dehydrogenase 2: EGC82_19570.
2. 4-Phospho-L-aspartate => L-Aspartate 4-semialdehyde. L-Aspartate 4-semialdehyde + Orthophosphate + NADP+ <=> 4-Phospho-L-aspartate + NADPH + H+ (R02291, EC 1.2.1.11). Catalysed by aspartate-semialdehyde dehydrogenase: EGC82_14345.
3. L-Aspartate 4-semialdehyde <=> L-Homoserine. L-Homoserine + NAD+ <=> L-Aspartate 4-semialdehyde + NADH + H+ (R01773, EC 1.1.1.3). Catalysed by bifunctional aspartokinase / homoserine dehydrogenase 1: EGC82_16705; bifunctional aspartokinase / homoserine dehydrogenase 2: EGC82_19570. Alternatively: L-Homoserine + NADP+ <=> L-Aspartate 4-semialdehyde + NADPH + H+ (R01775, EC 1.1.1.3). Catalysed by bifunctional aspartokinase / homoserine dehydrogenase 1: EGC82_16705; bifunctional aspartokinase / homoserine dehydrogenase 2: EGC82_19570.
4. L-Homoserine => O-Phospho-L-homoserine. ATP + L-Homoserine <=> ADP + O-Phospho-L-homoserine (R01771, EC 2.7.1.39). Catalysed by homoserine kinase: EGC82_16700.
5. O-Phospho-L-homoserine => L-Threonine. O-Phospho-L-homoserine + H2O <=> L-Threonine + Orthophosphate (R01466, EC 4.2.3.1). Catalysed by threonine synthase: EGC82_16695.

Serine biosynthesis, glycerate-3P => serine (module M00020, complete in this genome):
1. 3-Phospho-D-glycerate <=> 3-Phosphonooxypyruvate. 3-Phospho-D-glycerate + NAD+ <=> 3-Phosphonooxypyruvate + NADH + H+ (R01513, EC 1.1.1.95). Catalysed by D-3-phosphoglycerate dehydrogenase / 2-oxoglutarate reductase: EGC82_04325.
2. 3-Phosphonooxypyruvate <=> O-Phospho-L-serine. O-Phospho-L-serine + 2-Oxoglutarate <=> 3-Phosphonooxypyruvate + L-Glutamate (R04173, EC 2.6.1.52). Catalysed by phosphoserine aminotransferase: serC (EGC82_10535).
3. O-Phospho-L-serine => L-Serine. O-Phospho-L-serine + H2O <=> L-Serine + Orthophosphate (R00582, EC 3.1.3.3). Catalysed by phosphoserine phosphatase: serB (EGC82_06725).

Betaine biosynthesis, choline => betaine (module M00555, complete in this genome):
1. Choline => Betaine aldehyde. Choline + Acceptor <=> Betaine aldehyde + Reduced acceptor (R01025, EC 1.1.99.1). Catalysed by choline dehydrogenase: betA (EGC82_11800).
2. Betaine aldehyde => Betaine. Betaine aldehyde + NAD+ + H2O <=> Betaine + NADH + 2 H+ (R02565, EC 1.2.1.8). Catalysed by betaine-aldehyde dehydrogenase: EGC82_11795. Alternatively: Betaine aldehyde + NADP+ + H2O <=> Betaine + NADPH + 2 H+ (R02566, EC 1.2.1.8). Catalysed by betaine-aldehyde dehydrogenase: EGC82_11795.

Glycine cleavage system (module M00621, complete in this genome):
1. Glycine + Lipoylprotein <=> [Protein]-S8-aminomethyldihydrolipoyllysine + CO2 (R03425, EC 1.4.4.2). Catalysed by glycine cleavage system P protein (glycine dehydrogenase): EGC82_05190.
2. [Protein]-S8-aminomethyldihydrolipoyllysine + Tetrahydrofolate <=> Dihydrolipoylprotein + 5,10-Methylenetetrahydrofolate + Ammonia (R04125, EC 2.1.2.10). Catalysed by glycine cleavage system T protein (aminomethyltransferase): gcvT (EGC82_05180).
3. Dihydrolipoylprotein => Lipoylprotein. Dihydrolipoylprotein + NAD+ <=> Lipoylprotein + NADH + H+ (R03815, EC 1.8.1.4). Catalysed by dihydrolipoyl dehydrogenase: lpdA (EGC82_02975).
4. From the substrate of step 2: Glycine + Tetrahydrofolate => Ammonia + 5,10-Methylenetetrahydrofolate. Glycine + Tetrahydrofolate + NAD+ <=> 5,10-Methylenetetrahydrofolate + Ammonia + CO2 + NADH + H+ (R01221, EC 1.4.1.27). Catalysed by glycine cleavage system P protein (glycine dehydrogenase): EGC82_05190; dihydrolipoyl dehydrogenase: lpdA; glycine cleavage system T protein (aminomethyltransferase): gcvT; glycine cleavage system H protein: gcvH (EGC82_05185).

Further reactions:
Glycine <=> L-Serine. 5,10-Methylenetetrahydrofolate + Glycine + H2O <=> Tetrahydrofolate + L-Serine (R00945, EC 2.1.2.1). Catalysed by glycine hydroxymethyltransferase: EGC82_06840.
L-Serine => Pyruvate. L-Serine <=> Pyruvate + Ammonia (R00220, EC 4.3.1.17, 4.3.1.19). Catalysed by L-serine dehydratase: EGC82_13540, EGC82_17930; threonine dehydratase: ilvA (EGC82_03615).
L-Threonine <=> Glycine. L-Threonine <=> Glycine + Acetaldehyde (R00751, EC 4.1.2.48). Catalysed by threonine aldolase: EGC82_15880.
Glycine <=> L-2-Amino-3-oxobutanoic acid. Acetyl-CoA + Glycine <=> CoA + L-2-Amino-3-oxobutanoic acid (R00371, EC 2.3.1.29). Catalysed by glycine C-acetyltransferase: EGC82_00440.
Glycine <=> Glyoxylate. Glycine + 2-Oxoglutarate <=> Glyoxylate + L-Glutamate (R00372, EC 2.6.1.44). Catalysed by alanine-glyoxylate transaminase / serine-glyoxylate transaminase / serine-pyruvate transaminase: EGC82_03620.
Glycine <=> L-Allothreonine. L-Allothreonine <=> Glycine + Acetaldehyde (R06171, EC 4.1.2.48). Catalysed by threonine aldolase: EGC82_15880.
L-Threonine => 2-Oxobutanoate. L-Threonine <=> 2-Oxobutanoate + Ammonia (R00996, EC 4.3.1.19). Catalysed by threonine dehydratase: ilvA.
L-Threonine => L-2-Amino-3-oxobutanoic acid. L-Threonine + NAD+ <=> L-2-Amino-3-oxobutanoic acid + NADH + H+ (R01465, EC 1.1.1.103). Catalysed by threonine 3-dehydrogenase: EGC82_00445.
L-Serine <=> Hydroxypyruvate. L-Serine + Pyruvate <=> Hydroxypyruvate + L-Alanine (R00585, EC 2.6.1.51). Catalysed by alanine-glyoxylate transaminase / serine-glyoxylate transaminase / serine-pyruvate transaminase: EGC82_03620.
L-Serine <=> Glycine. L-Serine + Glyoxylate <=> Hydroxypyruvate + Glycine (R00588, EC 2.6.1.45). Catalysed by alanine-glyoxylate transaminase / serine-glyoxylate transaminase / serine-pyruvate transaminase: EGC82_03620.
L-Serine <=> D-Serine (R00589, EC 5.1.1.10). Catalysed by amino-acid racemase: EGC82_12060.
L-Serine => Phosphatidylserine. CDP-diacylglycerol + L-Serine <=> CMP + Phosphatidylserine (R01800, EC 2.7.8.8). Catalysed by CDP-diacylglycerol---serine O-phosphatidyltransferase: EGC82_11970.
L-Serine => L-Tryptophan. L-Serine + Indoleglycerol phosphate <=> L-Tryptophan + D-Glyceraldehyde 3-phosphate + H2O (R02722, EC 4.2.1.20). Catalysed by tryptophan synthase alpha chain: EGC82_14195; tryptophan synthase beta chain: trpB (EGC82_14190).
D-Glycerate <=> Hydroxypyruvate. D-Glycerate + NAD+ <=> Hydroxypyruvate + NADH + H+ (R01388, EC 1.1.1.29). Catalysed by glycerate dehydrogenase: EGC82_17440.
D-Glycerate => 2-Phospho-D-glycerate. D-Glycerate + ATP <=> 2-Phospho-D-glycerate + ADP (R08572, EC 2.7.1.165). Catalysed by glycerate 2-kinase: EGC82_07975.
2-Phospho-D-glycerate <=> 3-Phospho-D-glycerate (R01518, EC 5.4.2.11, 5.4.2.12). Catalysed by 2,3-bisphosphoglycerate-independent phosphoglycerate mutase: EGC82_00800; 2,3-bisphosphoglycerate-dependent phosphoglycerate mutase: EGC82_11405.

Modules complete in this genome:
Serine biosynthesis, glycerate-3P => serine (M00020)
Threonine biosynthesis, aspartate => homoserine => threonine (M00018)
Betaine biosynthesis, choline => betaine (M00555)
Glycine cleavage system (M00621)
